Hydrogen sulfide biosynthesis in Aspergillus minisclerotigenes

Class: Sulfur metabolism. Proteins placed by automatic annotation (unreviewed entries).

Sub-pathway: sulfite from sulfate
Step 1 of 3: sulfate adenylyltransferase (EC 2.7.7.4); adenylyl-sulfate kinase (EC 2.7.1.25). Genes: MET3 (BDV30DRAFT_168258, A0A5N6JG05)
  sulfate + ATP + H(+) = adenosine 5'-phosphosulfate + diphosphate [RHEA:18133]
  adenosine 5'-phosphosulfate + ATP = 3'-phosphoadenylyl sulfate + ADP + H(+) [RHEA:24152]
Step 2 of 3: adenylyl-sulfate kinase (EC 2.7.1.25). Genes: BDV30DRAFT_213054 (A0A5N6J0W2)
  adenosine 5'-phosphosulfate + ATP = 3'-phosphoadenylyl sulfate + ADP + H(+) [RHEA:24152]
